Path2Models BMID000000142644: Benzoxazinoid biosynthesis
Organism: Cycloclasticus sp. (strain P1)
1 reaction and 1 gene.
The model assigns no subsystems; reactions are grouped by the KEGG pathway of their KEGG reaction, so a group may be only a fragment of its pathway. Arrows are two-way because the pipeline did not curate directions.

- indole + D-glyceraldehyde 3-phosphate <=> (1S,2R)-1-C-(indol-3-yl)glycerol 3-phosphate(2-) in the intracellular. (1S,2R)-1-C-(indol-3-yl)glycerol 3-phosphate D-glyceraldehyde-3-phosphate-lyase (EC 4.1.2.8, 4.2.1.20), encoded by Q91_1083. KEGG R02340.